Ribosome 30S subunit in Candidatus Azobacteroides pseudotrichonymphae genomovar. CFP2 CfPt1-2

Genome GCF_000010645.1 (Bacteroidota); 21 of 21 orthologous groups present.

- RpsA, Ribosomal protein S1 (COG0539): CFPG_RS02770 (WP_012573503.1, 612 aa)
- RpsB, Ribosomal protein S2 (COG0052): CFPG_RS01650 (WP_012573310.1, 262 aa)
- RpsC, Ribosomal protein S3 (COG0092): CFPG_RS00485 (WP_012573112.1, 245 aa)
- RpsD, Ribosomal protein S4 or related protein (COG0522): CFPG_RS00390 (WP_012573094.1, 197 aa)
- RpsE, Ribosomal protein S5 (COG0098): CFPG_RS00430 (WP_012573101.1, 170 aa)
- RpsF, Ribosomal protein S6 (COG0360): CFPG_RS00095 (WP_012573041.1, 112 aa)
- RpsG, Ribosomal protein S7 (COG0049): CFPG_RS00530 (WP_012573121.1, 158 aa)
- RpsH, Ribosomal protein S8 (COG0096): CFPG_RS00445 (WP_012573104.1, 131 aa)
- RpsI, Ribosomal protein S9 (COG0103): CFPG_RS01645 (WP_012573309.1, 128 aa)
- RpsJ, Ribosomal protein S10 (COG0051): CFPG_RS00520 (WP_012573119.1, 103 aa)
- RpsK, Ribosomal protein S11 (COG0100): CFPG_RS00395 (WP_012573095.1, 129 aa)
- RpsL, Ribosomal protein S12 (COG0048): CFPG_RS00535 (WP_012573122.1, 138 aa)
- RpsM, Ribosomal protein S13 (COG0099): CFPG_RS00400 (WP_012573096.1, 126 aa)
- RpsN, Ribosomal protein S14 (COG0199): CFPG_RS00450 (WP_012573105.1, 89 aa)
- RpsO, Ribosomal protein S15P/S13E (COG0184): CFPG_RS02105 (WP_012573387.1, 89 aa)
- RpsP, Ribosomal protein S16 (COG0228): CFPG_RS04260 (WP_012573736.1, 165 aa)
- RpsQ, Ribosomal protein S17 (COG0186): CFPG_RS00470 (WP_012573109.1, 85 aa)
- RpsR, Ribosomal protein S18 (COG0238): CFPG_RS00100 (WP_012573042.1, 92 aa)
- RpsS, Ribosomal protein S19 (COG0185): CFPG_RS00495 (WP_012573114.1, 89 aa)
- RpsT, Ribosomal protein S20 (COG0268): CFPG_RS02065 (WP_012573381.1, 84 aa)
- RpsU, Ribosomal protein S21 (COG0828): CFPG_RS02355 (WP_012573435.1, 63 aa)
